# gene17738-v1.0-hybrid targets

Organism: Fragaria vesca
Source: PlantRegMap
Method: promoter motif matches that lie in conserved elements or pass the FunTFBS conservation filter

Targets with a motif in a conserved element (44):
gene01700-v1.0-hybrid, gene28199-v1.0-hybrid, gene29735-v1.0-hybrid, gene29111-v1.0-hybrid, gene13177-v1.0-hybrid, gene22994-v1.0-hybrid, gene30456-v1.0-hybrid, gene30563-v1.0-hybrid, gene05013-v1.0-hybrid, gene26812-v1.0-hybrid, gene01701-v1.0-hybrid, gene14273-v1.0-hybrid, gene11557-v1.0-hybrid, gene05624-v1.0-hybrid, gene16241-v1.0-hybrid, gene30849-v1.0-hybrid, gene22023-v1.0-hybrid, gene17376-v1.0-hybrid, gene04237-v1.0-hybrid, gene25472-v1.0-hybrid, gene22529-v1.0-hybrid, gene07414-v1.0-hybrid, gene30274-v1.0-hybrid, gene05280-v1.0-hybrid, gene24935-v1.0-hybrid,
gene27630-v1.0-hybrid, gene01258-v1.0-hybrid, gene02277-v1.0-hybrid, gene24877-v1.0-hybrid, gene10626-v1.0-hybrid, gene05406-v1.0-hybrid, gene19753-v1.0-hybrid, gene13176-v1.0-hybrid, gene26845-v1.0-hybrid, gene30548-v1.0-hybrid, gene29663-v1.0-hybrid, gene25197-v1.0-hybrid, gene29871-v1.0-hybrid, gene08152-v1.0-hybrid, gene08578-v1.0-hybrid, gene28898-v1.0-hybrid, gene02212-v1.0-hybrid, gene06516-v1.0-hybrid, gene26846-v1.0-hybrid
